Organism: Salvia bowleyana
Source: MapMan bin assignment (PLAZA 5.0)

Genes assigned to this bin (4):
SalBow8G2153 SalBow2G2430 SalBow8G0707 SalBow4G3004

MapMan bin: Protein biosynthesis > ribosome biogenesis > large ribosomal subunit (LSU) > LSU proteome > component RPP1
Identifier: 17.1.2.1.46
Parent bin: Protein biosynthesis > ribosome biogenesis > large ribosomal subunit (LSU) > LSU proteome
